# Base excision repair - Mesorhizobium australicum
KEGG pathway mam03410
Organism: Mesorhizobium australicum (Prokaryotes > Bacteria > Alphaproteobacteria > Mesorhizobium)
Derived from the reference map by orthology, which does not show that the pathway is active here.
Only part of this genome's gene assignments is listed here.
Class: Genetic Information Processing > Replication and repair

[Genes]
- Mesau_01104: exodeoxyribonuclease III Xth [K01142; EC 3.1.11.2]
- Mesau_02547: exodeoxyribonuclease III [K01142; EC 3.1.11.2]
- Mesau_03048: exodeoxyribonuclease III [K01142; EC 3.1.11.2]
- Mesau_03751: exodeoxyribonuclease III [K01142; EC 3.1.11.2]
- Mesau_02648: 3-methyladenine DNA glycosylase [K01246; EC 3.2.2.20]
- Mesau_01645: 3-methyladenine DNA glycosylase\/8-oxoguanine DNA glycosylase [K01247; EC 3.2.2.21]
- Mesau_03431: DNA ligase, NAD-dependent [K01972; EC 6.5.1.2]
- Mesau_01773: DNA polymerase I [K02335; EC 2.7.7.7]
- Mesau_05084: A\/G-specific adenine glycosylase [K03575; EC 3.2.2.31]
- Mesau_00807: DNA-3-methyladenine glycosylase [K03652; EC 3.2.2.21]
- Mesau_03805: single-stranded-DNA-specific exonuclease RecJ [K07462; EC 3.1.-.-]
- Mesau_06078: formamidopyrimidine-DNA glycosylase Fpg [K10563; EC 3.2.2.23, 4.2.99.18]
- Mesau_01825: endonuclease III [K10773; EC 3.2.2.-, 4.2.99.18]
- Mesau_00331: uracil-DNA glycosylase, family 4 [K21929; EC 3.2.2.27]
- Mesau_04887: uracil-DNA glycosylase [K21929; EC 3.2.2.27]
- Mesau_04921: uracil-DNA glycosylase, family 4 [K21929; EC 3.2.2.27]
- Mesau_05546: uracil-DNA glycosylase [K21929; EC 3.2.2.27]
